Organism: Oryza brachyantha
Source: MapMan bin assignment (PLAZA 5.0)

Genes assigned to this bin (1):
- LOC102717461 (geranylgeranyl transferase type-2 subunit beta 1-like)

MapMan bin: Vesicle trafficking > post-Golgi trafficking > vesicle tethering > RAB-GTPase membrane association > RAB-GTPase geranylgeranyltransferase (RGT) complex > subunit beta
Identifier: 22.3.4.4.1.2
Parent bin: Vesicle trafficking > post-Golgi trafficking > vesicle tethering > RAB-GTPase membrane association > RAB-GTPase geranylgeranyltransferase (RGT) complex
